Peptidoglycan biosynthesis - Sinomonas atrocyanea
KEGG pathway satk00550
Organism: Sinomonas atrocyanea (Prokaryotes > Bacteria > Actinomycetota > Sinomonas)
Projected from a reference pathway through KEGG orthologs, so not all of it need apply to this organism.
Class: Metabolism > Glycan biosynthesis and metabolism

Reactions
UDP-N-acetyl-alpha-D-glucosamine => UDP-N-acetyl-3-(1-carboxyvinyl)-D-glucosamine. Phosphoenolpyruvate + UDP-N-acetyl-alpha-D-glucosamine <=> UDP-N-acetyl-3-(1-carboxyvinyl)-D-glucosamine + Orthophosphate (R00660, EC 2.5.1.7). Catalysed by UDP-N-acetylglucosamine 1-carboxyvinyltransferase: SA2016_2422, SA2016_3506.
UDP-N-acetyl-3-(1-carboxyvinyl)-D-glucosamine => UDP-N-acetylmuramate. UDP-N-acetylmuramate + NAD+ <=> UDP-N-acetyl-3-(1-carboxyvinyl)-D-glucosamine + NADH + H+ (R03191, EC 1.3.1.98). Catalysed by UDP-N-acetylmuramate dehydrogenase: SA2016_3084.
UDP-N-acetylmuramate => UDP-N-acetylmuramoyl-L-alanine. ATP + UDP-N-acetylmuramate + L-Alanine <=> ADP + Orthophosphate + UDP-N-acetylmuramoyl-L-alanine (R03193, EC 6.3.2.8). Catalysed by UDP-N-acetylmuramate--alanine ligase: SA2016_1814.
UDP-N-acetylmuramoyl-L-alanine => UDP-N-acetylmuramoyl-L-alanyl-D-glutamate. ATP + UDP-N-acetylmuramoyl-L-alanine + D-Glutamate <=> ADP + Orthophosphate + UDP-N-acetylmuramoyl-L-alanyl-D-glutamate (R02783, EC 6.3.2.9). Catalysed by UDP-N-acetylmuramoylalanine--D-glutamate ligase: SA2016_1811.
UDP-N-acetylmuramoyl-L-alanyl-gamma-D-glutamyl-L-lysine + D-Alanyl-D-alanine => UDPMurNAc(oyl-L-Ala-D-gamma-Glu-L-Lys-D-Ala-D-Ala). ATP + UDP-N-acetylmuramoyl-L-alanyl-gamma-D-glutamyl-L-lysine + D-Alanyl-D-alanine <=> ADP + Orthophosphate + UDPMurNAc(oyl-L-Ala-D-gamma-Glu-L-Lys-D-Ala-D-Ala) (R04573, EC 6.3.2.10). Catalysed by UDP-N-acetylmuramoyl-tripeptide--D-alanyl-D-alanine ligase: SA2016_1809.
UDPMurNAc(oyl-L-Ala-D-gamma-Glu-L-Lys-D-Ala-D-Ala) + di-trans,poly-cis-Undecaprenyl phosphate => MurAc(oyl-L-Ala-D-gamma-Glu-L-Lys-D-Ala-D-Ala)-diphospho-undecaprenol. UDPMurNAc(oyl-L-Ala-D-gamma-Glu-L-Lys-D-Ala-D-Ala) + di-trans,poly-cis-Undecaprenyl phosphate <=> UMP + MurAc(oyl-L-Ala-D-gamma-Glu-L-Lys-D-Ala-D-Ala)-diphospho-undecaprenol (R05629, EC 2.7.8.13). Catalysed by phospho-N-acetylmuramoyl-pentapeptide-transferase: SA2016_1810.
MurAc(oyl-L-Ala-D-gamma-Glu-L-Lys-D-Ala-D-Ala)-diphospho-undecaprenol => Undecaprenyl-diphospho-N-acetylmuramoyl-(N-acetylglucosamine)-L-alanyl-gamma-D-glutamyl-L-lysyl-D-alanyl-D-alanine. MurAc(oyl-L-Ala-D-gamma-Glu-L-Lys-D-Ala-D-Ala)-diphospho-undecaprenol + UDP-N-acetyl-alpha-D-glucosamine <=> Undecaprenyl-diphospho-N-acetylmuramoyl-(N-acetylglucosamine)-L-alanyl-gamma-D-glutamyl-L-lysyl-D-alanyl-D-alanine + UDP (R05662, EC 2.4.1.227). Catalysed by UDP-N-acetylglucosamine--N-acetylmuramyl-(pentapeptide) pyrophosphoryl-undecaprenol N-acetylglucosamine transferase: SA2016_1813.
Undecaprenyl-diphospho-N-acetylmuramoyl-(N-acetylglucosamine)-L-alanyl-gamma-D-glutamyl-L-lysyl-D-alanyl-D-alanine => Undecaprenyl-diphospho-N-acetylmuramoyl-(N-acetylglucosamine)-L-alanyl-gamma-D-glutamyl-L-lysyl-(L-alanyl)-D-alanyl-D-alanine. L-Alanyl-tRNA + Undecaprenyl-diphospho-N-acetylmuramoyl-(N-acetylglucosamine)-L-alanyl-gamma-D-glutamyl-L-lysyl-D-alanyl-D-alanine <=> tRNA(Ala) + Undecaprenyl-diphospho-N-acetylmuramoyl-(N-acetylglucosamine)-L-alanyl-gamma-D-glutamyl-L-lysyl-(L-alanyl)-D-alanyl-D-alanine (R08779, EC 2.3.2.10). Catalysed by serine/alanine adding enzyme: SA2016_1068.
UDP-N-acetylmuramoyl-L-alanyl-D-glutamate => UDP-N-acetylmuramoyl-L-alanyl-gamma-D-glutamyl-meso-2,6-diaminopimelate. ATP + UDP-N-acetylmuramoyl-L-alanyl-D-glutamate + meso-2,6-Diaminoheptanedioate <=> ADP + Orthophosphate + UDP-N-acetylmuramoyl-L-alanyl-gamma-D-glutamyl-meso-2,6-diaminopimelate (R02788, EC 6.3.2.13). Catalysed by UDP-N-acetylmuramoyl-L-alanyl-D-glutamate--2,6-diaminopimelate ligase: SA2016_1808.
UDP-N-acetylmuramoyl-L-alanyl-gamma-D-glutamyl-meso-2,6-diaminopimelate + D-Alanyl-D-alanine => UDP-N-acetylmuramoyl-L-alanyl-D-glutamyl-6-carboxy-L-lysyl-D-alanyl-D-alanine. ATP + UDP-N-acetylmuramoyl-L-alanyl-gamma-D-glutamyl-meso-2,6-diaminopimelate + D-Alanyl-D-alanine <=> ADP + Orthophosphate + UDP-N-acetylmuramoyl-L-alanyl-D-glutamyl-6-carboxy-L-lysyl-D-alanyl-D-alanine (R04617, EC 6.3.2.10). Catalysed by UDP-N-acetylmuramoyl-tripeptide--D-alanyl-D-alanine ligase: SA2016_1809.
UDP-N-acetylmuramoyl-L-alanyl-D-glutamyl-6-carboxy-L-lysyl-D-alanyl-D-alanine + di-trans,poly-cis-Undecaprenyl phosphate => Undecaprenyl-diphospho-N-acetylmuramoyl-L-alanyl-D-glutamyl-meso-2,6-diaminopimeloyl-D-alanyl-D-alanine. UDP-N-acetylmuramoyl-L-alanyl-D-glutamyl-6-carboxy-L-lysyl-D-alanyl-D-alanine + di-trans,poly-cis-Undecaprenyl phosphate <=> UMP + Undecaprenyl-diphospho-N-acetylmuramoyl-L-alanyl-D-glutamyl-meso-2,6-diaminopimeloyl-D-alanyl-D-alanine (R05630, EC 2.7.8.13). Catalysed by phospho-N-acetylmuramoyl-pentapeptide-transferase: SA2016_1810.
Undecaprenyl-diphospho-N-acetylmuramoyl-L-alanyl-D-glutamyl-meso-2,6-diaminopimeloyl-D-alanyl-D-alanine => Undecaprenyl-diphospho-N-acetylmuramoyl-(N-acetylglucosamine)-L-alanyl-D-glutamyl-meso-2,6-diaminopimeloyl-D-alanyl-D-alanine. Undecaprenyl-diphospho-N-acetylmuramoyl-L-alanyl-D-glutamyl-meso-2,6-diaminopimeloyl-D-alanyl-D-alanine + UDP-N-acetyl-alpha-D-glucosamine <=> Undecaprenyl-diphospho-N-acetylmuramoyl-(N-acetylglucosamine)-L-alanyl-D-glutamyl-meso-2,6-diaminopimeloyl-D-alanyl-D-alanine + UDP (R05032, EC 2.4.1.227). Catalysed by UDP-N-acetylglucosamine--N-acetylmuramyl-(pentapeptide) pyrophosphoryl-undecaprenol N-acetylglucosamine transferase: SA2016_1813.
UDP-N-acetyl-3-(1-carboxyvinyl)-D-glucosamine => UDP-N-acetylmuramate. UDP-N-acetylmuramate + NADP+ <=> UDP-N-acetyl-3-(1-carboxyvinyl)-D-glucosamine + NADPH + H+ (R03192, EC 1.3.1.98). Catalysed by UDP-N-acetylmuramate dehydrogenase: SA2016_3084.
D-Alanine <=> D-Alanyl-D-alanine. ATP + 2 D-Alanine <=> ADP + Orthophosphate + D-Alanyl-D-alanine (R01150, EC 6.3.2.4). Catalysed by D-alanine-D-alanine ligase: SA2016_2419.
trans,trans-Farnesyl diphosphate => di-trans,poly-cis-Undecaprenyl diphosphate. trans,trans-Farnesyl diphosphate + 8 Isopentenyl diphosphate <=> di-trans,poly-cis-Undecaprenyl diphosphate + 8 Diphosphate (R06447, EC 2.5.1.31). Catalysed by undecaprenyl diphosphate synthase: SA2016_2088.
di-trans,poly-cis-Undecaprenyl diphosphate => di-trans,poly-cis-Undecaprenyl phosphate. di-trans,poly-cis-Undecaprenyl diphosphate + H2O <=> di-trans,poly-cis-Undecaprenyl phosphate + Orthophosphate (R05627, EC 3.6.1.27). Catalysed by undecaprenyl-diphosphatase: SA2016_2028.

Other genes on the map
SA2016_0204: Cell elongation-specific peptidoglycan biosynthesis regulator RodA [K03588; EC 2.4.99.28]
SA2016_1812: cell division protein FtsW [K03588; EC 2.4.99.28]
SA2016_1806: Penicillin-binding Protein dimerization domain protein [K03587; EC 3.4.16.4]
SA2016_0203: peptidoglycan glycosyltransferase [K05364]
SA2016_0267: D-alanyl-D-alanine carboxypeptidase [K07259; EC 3.4.16.4, 3.4.21.-]
SA2016_2596: D-alanyl-D-alanine carboxypeptidase [K07260; EC 3.4.17.14]
